One subsystem of EMBL GEMs Desulfosporosinus orientis DSM 765, a genome-scale metabolic model of Desulfosporosinus orientis DSM 765: 4 reactions and 3 genes.
The model file names no subsystems; reactions are grouped by the subsystem or pathway that their identifiers have in BiGG, VMH, KEGG or MetaCyc, so a group may be only a fragment of its pathway.

- L-Malate + NAD+ → CO2 + NADH + Pyruvate in the cytosol. Malic enzyme (NAD) (EC 1.1.1.39), encoded by WP_014185046.1.
- L-Malate + NADP+ → CO2 + NADPH + Pyruvate in the cytosol. Malic enzyme (NADP) (EC 1.1.1.40), encoded by WP_014185046.1.
- H2O + Diphosphate → H+ + 2 Phosphate in the cytosol. Inorganic diphosphatase (EC 3.6.1.1), encoded by WP_014186185.1.
- ATP + Oxaloacetate → ADP + CO2 + Phosphoenolpyruvate in the cytosol. Phosphoenolpyruvate carboxykinase (EC 4.1.1.49), encoded by WP_014183823.1.

Genes: WP_014185046.1, WP_014186185.1, WP_014183823.1

Subsystem: Anaplerotic Reactions